Organism: Streptomyces jeddahensis. Proteins placed by automatic annotation (unreviewed entries).

Sub-pathway: chorismate from D-erythrose 4-phosphate and phosphoenolpyruvate
Step 1 of 7: 3-deoxy-7-phosphoheptulonate synthase (EC 2.5.1.54). Genes: aroG (STSP_12730, A0A177HWP4), aroH_1 (STSP_10460, A0A177HY30)
  D-erythrose 4-phosphate + phosphoenolpyruvate + H2O = 7-phospho-2-dehydro-3-deoxy-D-arabino-heptonate + phosphate [RHEA:14717]
Step 2 of 7: 3-dehydroquinate synthase (EC 4.2.3.4). Genes: aroB (STSP_24210, A0A177HTY9)
  7-phospho-2-dehydro-3-deoxy-D-arabino-heptonate = 3-dehydroquinate + phosphate [RHEA:21968]
Step 3 of 7: 3-dehydroquinate dehydratase (EC 4.2.1.10). Genes: aroQ_2 (STSP_26640, A0A177HTA0), aroQ_1 (STSP_05720, A0A177HZN3)
  3-dehydroquinate = 3-dehydroshikimate + H2O [RHEA:21096]
Step 4 of 7: shikimate dehydrogenase (NADP(+)) (EC 1.1.1.25). Genes: aroE_1 (STSP_07060, A0A177HYK0)
  shikimate + NADP(+) = 3-dehydroshikimate + NADPH + H(+) [RHEA:17737]
Step 5 of 7: shikimate kinase (EC 2.7.1.71). Genes: aroK (STSP_24220, A0A177HUI1)
  shikimate + ATP = 3-phosphoshikimate + ADP + H(+) [RHEA:13121]
Step 6 of 7: 3-phosphoshikimate 1-carboxyvinyltransferase (EC 2.5.1.19). Genes: aroA (STSP_22120, A0A177HU32)
  3-phosphoshikimate + phosphoenolpyruvate = 5-O-(1-carboxyvinyl)-3-phosphoshikimate + phosphate [RHEA:21256]
Step 7 of 7: chorismate synthase (EC 4.2.3.5). Genes: aroC (STSP_24230, A0A177HVP1)
  5-O-(1-carboxyvinyl)-3-phosphoshikimate = chorismate + phosphate [RHEA:21020]

Pathway: chorismate biosynthesis (metabolic intermediate biosynthesis) in Streptomyces jeddahensis.
